A KEGG organism pathway
Organism: Photobacterium atrarenae (Prokaryotes > Bacteria > other Gammaproteobacteria > Photobacterium)
The steps and any description are KEGG's general ones. This genome's genes are matched to them by orthology.
Only part of this genome's gene assignments is listed here.

Genes
* NNL38_13570: beta-N-acetylhexosaminidase [K12373; EC 3.2.1.52]

Name of this pathway: Other glycan degradation - Photobacterium atrarenae
KEGG pathway pate00511
Class: Metabolism > Glycan biosynthesis and metabolism
